Pathway: Arginine biosynthesis - Lactobacillus ultunensis
KEGG pathway luu00220
Organism: Lactobacillus ultunensis (Prokaryotes > Bacteria > Bacilli > Lactobacillus)
Projected from a reference pathway through KEGG orthologs, so not all of it need apply to this organism.
Class: Metabolism > Amino acid metabolism

[Ornithine-ammonia cycle (module M00978, partly present)]
1) Ammonia => L-Glutamine. ATP + L-Glutamate + Ammonia <=> ADP + Orthophosphate + L-Glutamine (R00253, EC 6.3.1.2). Catalysed by glutamine synthetase: glnA (H4B44_03595).
2) L-Glutamine => Carbamoyl phosphate. 2 ATP + L-Glutamine + HCO3- + H2O <=> 2 ADP + Orthophosphate + L-Glutamate + Carbamoyl phosphate (R00575, EC 6.3.5.5). Catalysed by carbamoyl-phosphate synthase large subunit: carB (H4B44_04140), H4B44_05110; carbamoyl-phosphate synthase small subunit: carA (H4B44_04135), H4B44_05105.
3) Carbamoyl phosphate => L-Citrulline. Carbamoyl phosphate + L-Ornithine <=> Orthophosphate + L-Citrulline (R01398, EC 2.1.3.3). Catalysed by ornithine carbamoyltransferase: argF (H4B44_04765).
4) L-Citrulline => N-(L-Arginino)succinate. Reaction R01954. No gene is listed for this step.
5) N-(L-Arginino)succinate => L-Arginine. Reaction R01086. No gene is listed for this step.
6) L-Arginine => CO2 + Ammonia. Reaction R13308. No gene is listed for this step.

[Further reactions]
Ammonia <=> Carbamoyl phosphate. ATP + Ammonia + HCO3- <=> ADP + Carbamoyl phosphate + H2O (R00150, EC 2.7.2.2). Catalysed by carbamate kinase: arcC (H4B44_04770).
L-Arginine <=> L-Citrulline. L-Arginine + H2O <=> L-Citrulline + Ammonia (R00552, EC 3.5.3.6). Catalysed by arginine deiminase: arcA (H4B44_04760).
L-Glutamine => Ammonia. L-Glutamine + H2O <=> L-Glutamate + Ammonia (R00256, EC 6.3.5.5). Catalysed by carbamoyl-phosphate synthase large subunit: carB, H4B44_05110; carbamoyl-phosphate synthase small subunit: carA, H4B44_05105.
